Purine salvage in Melaminivora suipulveris SC2-9

Genome GCF_003008575.1 (Betaproteobacteria); 2 of 5 orthologous groups present.

- Apt, Adenine/guanine phosphoribosyltransferases (COG0503; EC 2.4.2.7): C6568_RS09310 (WP_106683874.1, 184 aa)
  AMP + diphosphate = 5-phospho-alpha-D-ribose 1-diphosphate + adenine
- Hpt1, Hypoxanthine phosphoribosyltransferase (COG2236; EC  2.4.2.8;EC 2.4.2.22): C6568_RS02560 (WP_106682736.1, 174 aa)
  IMP + diphosphate = hypoxanthine + 5-phospho-alpha-D-ribose 1-diphosphate; XMP + diphosphate = xanthine + 5-phospho-alpha-D-ribose 1-diphosphate
Not found in this genome: DeoD (COG0813), XapA (COG0005), HptA (COG0634)
